Entner-Doudoroff pathway in Rubellimicrobium roseum

Class: Carbohydrate metabolism. Proteins placed by automatic annotation (unreviewed entries).

Member: phosphogluconate dehydratase (EC 4.2.1.12). Genes: edd (FHG71_07955, A0A5C4NHT1)
  6-phospho-D-gluconate = 2-dehydro-3-deoxy-6-phospho-D-gluconate + H2O [RHEA:17277]
